A KEGG organism pathway
Organism: Parelusimicrobium proximum (Prokaryotes > Bacteria > Elusimicrobiota > Parelusimicrobium)
Genes are placed on KEGG's reference pathway by orthology. The organism may not use every step.
Only part of this genome's gene assignments is listed here.

## Genes
Dip518_000475: long-chain acyl-CoA synthetase [K01897; EC 6.2.1.3]

This pathway is Quorum sensing - Parelusimicrobium proximum.
KEGG pathway pprx02024
Class: Cellular Processes > Cellular community - prokaryotes
